A KEGG organism pathway
Organism: Sediminispirochaeta smaragdinae (Prokaryotes > Bacteria > Spirochaetota > Sediminispirochaeta)
Derived from the reference map by orthology, which does not show that the pathway is active here.

[Genes]
Spirs_1929: DNA polymerase III, epsilon subunit [K02342; EC 2.7.7.7]
Spirs_1327: DNA polymerase III, alpha subunit [K02337; EC 2.7.7.7]
Spirs_0088: DNA polymerase III, subunits gamma and tau [K02343; EC 2.7.7.7]
Spirs_1707: DNA polymerase III gamma/tau subunits [K02343; EC 2.7.7.7]
Spirs_4056: DNA polymerase III, delta subunit [K02340; EC 2.7.7.7]
Spirs_0003: DNA polymerase III, beta subunit [K02338; EC 2.7.7.7]
Spirs_2874: replicative DNA helicase [K02314; EC 5.6.2.3]
Spirs_2079: DNA primase [K02316; EC 2.7.7.101]
Spirs_1977: single-strand binding protein [K03111]
Spirs_2177: single-strand binding protein [K03111]
Spirs_2513: single-strand binding protein [K03111]
Spirs_2792: single-strand binding protein [K03111]
Spirs_2878: single-strand binding protein [K03111]
Spirs_3718: single-strand binding protein [K03111]
Spirs_2334: ribonuclease H [K03469; EC 3.1.26.4]
Spirs_1867: Ribonuclease H [K03470; EC 3.1.26.4]
Spirs_3676: DNA polymerase I [K02335; EC 2.7.7.7]
Spirs_1336: DNA ligase, NAD-dependent [K01972; EC 6.5.1.2]

The pathway described above: DNA replication - Sediminispirochaeta smaragdinae
KEGG pathway ssm03030
Class: Genetic Information Processing > Replication and repair
